Organism: Pseudodesulfovibrio aespoeensis Aspo-2. Proteins placed by automatic annotation (unreviewed entries).

Member: ribonucleoside-diphosphate reductase (EC 1.17.4.1). Genes: Daes_3096 (E6W006)
  a 2'-deoxyribonucleoside 5'-diphosphate + [thioredoxin]-disulfide + H2O = a ribonucleoside 5'-diphosphate + [thioredoxin]-dithiol [RHEA:23252]

Pathway: DNA replication (genetic information processing) in Pseudodesulfovibrio aespoeensis Aspo-2.
